One subsystem of KBase model GCF_000746585.1, a genome-scale metabolic model of Rickettsiales bacterium Ac37b: 8 reactions and 5 genes.
The model file names no subsystems; reactions are grouped by the subsystem or pathway that their identifiers have in BiGG, VMH, KEGG or MetaCyc, so a group may be only a fragment of its pathway.

1. rxn03012, EC 3.5.99.-
   L-2-Amino-6-oxopimelate → H2O + H+ + tetrahydrodipicolinate  (cytosol)

2. Succinyl-CoA:2,3,4,5-tetrahydropyridine-2,6-dicarboxylate N-succinyltransferase, EC 2.3.1.117
   CoA + N-Succinyl-L-2-amino-6-oxopimelate → H2O + Succinyl-CoA + tetrahydrodipicolinate  (cytosol)
   Genes: NOVO_RS05105

3. N-Succinyl-LL-2,6-diaminoheptanedioate amidohydrolase, EC 3.5.1.18
   H2O + N-Succinyl-L-2,6-diaminopimelate ⇌ Succinate + LL-2,6-Diaminopimelate  (cytosol)
   Genes: NOVO_RS05100

4. LL-2,6-Diaminoheptanedioate 2-epimerase, EC 5.1.1.7
   LL-2,6-Diaminopimelate ⇌ meso-2,6-Diaminopimelate  (cytosol)
   Genes: NOVO_RS01800

5. UDP-N-acetylmuramoyl-L-alanyl-D-glutamate:(L)-meso-2,6-diaminoheptanedioate gamma-ligase (ADP-forming), EC 6.3.2.13
   ATP + meso-2,6-Diaminopimelate + UDP-N-acetylmuramoyl-L-alanyl-D-glutamate → ADP + Phosphate + H+ + UDP-N-acetylmuramoyl-L-alanyl-D-gamma-glutamyl-meso-2-6-diaminopimelate  (cytosol)
   Genes: NOVO_RS00070

6. UDP-N-acetylmuramoyl-L-alanyl-D-glutamyl-meso-2,6-diaminoheptanedioate:D-alanyl-D-alanine ligase(ADP-forming), EC 6.3.2.10, 6.3.2.15
   ATP + Ala-Ala + UDP-N-acetylmuramoyl-L-alanyl-D-gamma-glutamyl-meso-2-6-diaminopimelate → ADP + Phosphate + H+ + UDP-N-acetylmuramoyl-L-alanyl-D-glutamyl-6-carboxy-L-lysyl-D-alanyl- D-alanine  (cytosol)

7. meso-2,6-diaminoheptanedioate carboxy-lyase (L-lysine-forming), EC 4.1.1.20
   H+ + meso-2,6-Diaminopimelate → CO2 + L-Lysine  (cytosol)
   Genes: NOVO_RS05560

8. 2,3,4,5-Tetrahydrodipicolinate:NADP+ oxidoreductase, EC 1.3.1.26
   NADPH + H+ + Dihydrodipicolinate → NADP + tetrahydrodipicolinate  (cytosol)

Subsystem: Lysine biosynthesis